# Amino acid metabolism > degradation > branched-chain amino acid

Organism: Solanum lycopersicum
Source: MapMan bin assignment (PLAZA 5.0)

Amino acid metabolism > degradation > branched-chain amino acid > branched-chain aminotransferase (BCAT) (6):
LOC101253875, LOC101254608, LOC101261313, LOC101265804, Solyc02g091970.4, Solyc04g077240.4

Amino acid metabolism > degradation > branched-chain amino acid > branched-chain alpha-keto acid dehydrogenase complex (8):
- LOC101244007 (2-oxoisovalerate dehydrogenase subunit alpha 1, mitochondrial)
- LOC101245444 (dihydrolipoyl dehydrogenase, mitochondrial)
- LOC101258692 (lipoamide acyltransferase component of branched-chain alpha-keto acid dehydrogenase complex, mitochondrial)
- LOC544237 (dihydrolipoamide dehydrogenase precursor)
- LOC101267118 (2-oxoisovalerate dehydrogenase subunit alpha 2, mitochondrial)
- LOC778303 (branched chain alpha-keto acid dehydrogenase E1-alpha subunit)
- LOC101254378 (2-oxoisovalerate dehydrogenase subunit alpha 1, mitochondrial)
- LOC101254327 (2-oxoisovalerate dehydrogenase subunit beta 2, mitochondrial)

Amino acid metabolism > degradation > branched-chain amino acid > isovaleryl-CoA-dehydrogenase (IVDH) (2):
- LOC101245553 (2-methylacyl-CoA dehydrogenase, mitochondrial)
- LOC101252846 (isovaleryl-CoA dehydrogenase, mitochondrial)

Amino acid metabolism > degradation > branched-chain amino acid > 3-hydroxyisobutyryl-CoA hydrolase (CHY) (5):
LOC101248347, LOC101252928, LOC101255335, Solyc01g080930.4, Solyc01g090693.1

Amino acid metabolism > degradation > branched-chain amino acid > leucine (5):
- LOC101243918 (crotonase/enoyl-coenzyme A (CoA) hydratase superfamily)
- LOC101259975 (uncharacterized LOC101259975)
- LOC101262668 (methylcrotonoyl-CoA carboxylase beta chain, mitochondrial)
- LOC101263871 (hydroxymethylglutaryl-CoA lyase, mitochondrial)
- LOC543993 (methylcrotonoyl-CoA carboxylase subunit alpha, mitochondrial)

Amino acid metabolism > degradation > branched-chain amino acid > valine (2):
ALDH6B2, LOC101265687

Amino acid metabolism > degradation > branched-chain amino acid > isoleucine (1):
- LOC101265687 (probable 3-hydroxyisobutyrate dehydrogenase, mitochondrial)

Amino acid metabolism > degradation > branched-chain amino acid > acyl-CoA dehydrogenase oxidation (3):
- LOC101248614 (electron transfer flavoprotein subunit beta, mitochondrial)
- LOC101249710 (electron transfer flavoprotein-ubiquinone oxidoreductase, mitochondrial)
- LOC101261196 (electron transfer flavoprotein subunit alpha, mitochondrial)

Identifier: 4.2.7
Parent bin: Amino acid metabolism > degradation
Child terms with annotated genes: Amino acid metabolism > degradation > branched-chain amino acid > branched-chain aminotransferase (BCAT) (6); Amino acid metabolism > degradation > branched-chain amino acid > branched-chain alpha-keto acid dehydrogenase complex (8); Amino acid metabolism > degradation > branched-chain amino acid > isovaleryl-CoA-dehydrogenase (IVDH) (2); Amino acid metabolism > degradation > branched-chain amino acid > 3-hydroxyisobutyryl-CoA hydrolase (CHY) (5); Amino acid metabolism > degradation > branched-chain amino acid > leucine (5); Amino acid metabolism > degradation > branched-chain amino acid > valine (2); Amino acid metabolism > degradation > branched-chain amino acid > isoleucine (1); Amino acid metabolism > degradation > branched-chain amino acid > acyl-CoA dehydrogenase oxidation (3)
